23S rRNA modification in Gloeomargarita lithophora Alchichica-D10

Genome GCF_001870225.1 (Cyanobacteriota); 3 of 12 orthologous groups present.

- RlmK, 23S rRNA G2069 N7-methylase RlmK or C1962 C5-methylase RlmI (COG1092; EC 2.1.1.264): GlitD10_RS00270 (WP_071453107.1, 396 aa)
- RlmN, 23S rRNA A2503 and tRNA A37 adenine C2-methylase RlmN (COG0820; EC 2.1.1.192): GlitD10_RS01130 (WP_071453258.1, 347 aa)
- RluA, 23S rRNA- or tRNA-specific pseudouridine synthase RluA (COG0564; EC 5.4.99.28;EC 5.4.99.29): GlitD10_RS01325 (WP_216634779.1, 314 aa)
Not found in this genome: RlmE (COG0293), RlmF (COG3129), RlmH (COG1576), RlmJ (COG2961), RlmL (COG0116), RlmM (COG2933), RlhA (COG0826), MrnC (COG1939), YhaM (COG3481)
